Pathway: Bacterial invasion of epithelial cells - Vespula pensylvanica (western yellowjacket)
KEGG pathway vps05100
Organism: Vespula pensylvanica (western yellowjacket) (Eukaryotes > Animals > Insects > Hymenoptera)
Projected from a reference pathway through KEGG orthologs, so not all of it need apply to this organism.
Class: Human Diseases > Infectious disease: bacterial

Interactions and regulation (reference wiring, genes placed by orthology)
* Key: -> activation, -| inhibition, => induced expression, =| repressed expression, --- binding, -+- dissociation, ..> indirect effect, -/- lost interaction, ... state change.
* 122636619 [CTNNB1] is linked to alpha-Cat (relation type not given)
* Src64B -> Fak
* mys/122629916 [ITGB1] -> Ilk
* Ilk phosphorylates Pax
* Pax -> Arp1
* Pi3K21B/Pi3K92E -> 122628877 [CDC42]/122629155 [CDC42]
* 122628877 [CDC42]/122629155 [CDC42] -> 122632104 [WASL]
* 122632104 [WASL] -> Arp2 group (Arp2, Arp3, Arpc5, Arpc4, Arpc3A, Arpc1, Arpc2)
* Arp2 group -> Arp1
* Crk -> mbc
* mbc -> Mtl/Rac1/122627316 [RAC1]
* Ced-12 -> mbc
* Rho1 -> Arp1
* Vinc -> Arp1

Genes
* Cbl (122626939): E3 ubiquitin-protein ligase CBL-B isoform X1 [K04707; EC 2.3.2.27]
* 122627316: ras-like GTP-binding protein RhoL [K04392]
* Arp2 (122627372): actin-related protein 2 isoform X1 [K17260]
* Pi3K92E (122627520): phosphatidylinositol 4,5-bisphosphate 3-kinase catalytic subunit delta isoform [K00922; EC 2.7.1.153]
* Arp1 (122627602): actin-5C [K05692]
* Vinc (122628105): vinculin isoform X1 [K05700]
* Pax (122628115): leupaxin isoform X1 [K05760]
* Arpc3A (122628493): actin-related protein 2/3 complex subunit 3-like isoform X1 [K05756]
* Arpc5 (122628598): actin-related protein 2/3 complex subunit 5-C [K05754]
* 122628877: cdc42 homolog isoform X1 [K04393]
* 122629155: cdc42 homolog [K04393]
* Arpc1 (122629294): actin-related protein 2/3 complex subunit 1A-A [K05757]
* Pi3K21B (122629872): uncharacterized protein LOC122629872 isoform X1 [K02649]
* 122629916: integrin beta-PS-like isoform X1 [K05719]
* Ilk (122629973): integrin-linked protein kinase homolog pat-4 [K06272; EC 2.7.11.1]
* Fak (122630135): focal adhesion kinase 1 isoform X1 [K05725; EC 2.7.10.2]
* mys (122631659): integrin beta-PS [K05719]
* Arpc4 (122631696): actin-related protein 2/3 complex subunit 4 [K05755]
* Ced-12 (122631714): engulfment and cell motility protein 1 [K12366]
* Mtl (122631983): ras-related C3 botulinum toxin substrate 1 [K04392]
* shi (122631998): dynamin isoform X1 [K01528; EC 3.6.5.5]
* 122632104: neural Wiskott-Aldrich syndrome protein-like [K23612]
* Arp3 (122632305): actin-related protein 3 [K18584]
* Rho1 (122632911): ras-like GTP-binding protein Rho1 isoform X1 [K04513]
* Shc (122633077): SHC-transforming protein 1 isoform X1 [K06279]
* Src64B (122633404): tyrosine-protein kinase Src64B isoform X1 [K05704; EC 2.7.10.2]
* Septin1 (122633449): septin-1 [K16942]
* PolZ2 (122634089): mitotic spindle assembly checkpoint protein MAD2B [K13728]
* Rac1 (122634258): ras-related protein Rac1 [K04392]
* Arpc2 (122634348): probable actin-related protein 2/3 complex subunit 2 [K05758]
* alpha-Cat (122634763): catenin alpha isoform X1 [K05691]
* 122634862: caveolin-3-like isoform X1 [K12959]
* mbc (122636070): dedicator of cytokinesis protein 1 isoform X1 [K13708]
* Septin2 (122636136): septin-2 [K16939]
* 122636619: armadillo segment polarity protein isoform X1 [K02105]
* Chc (122637028): clathrin heavy chain isoform X1 [K04646]
* Crk (122637773): adapter molecule Crk [K04438]
